Regulon: Kalax.0831s0001 targets (part 2 of 4)
Species: Kalanchoe marnieriana
Database: PlantRegMap
Method: promoter scan with the factor's binding motif, no further support

Genes with the motif in their promoter, continued:
Kalax.0078s0059, Kalax.0083s0005, Kalax.0058s0026, Kalax.0149s0043, Kalax.0129s0039, Kalax.0004s0108, Kalax.0093s0049, Kalax.0038s0166, Kalax.0007s0115, Kalax.0007s0143, Kalax.0004s0107, Kalax.0158s0076, Kalax.0020s0010, Kalax.0774s0001, Kalax.0319s0009, Kalax.0279s0027, Kalax.0449s0022, Kalax.0043s0124, Kalax.0071s0001, Kalax.0109s0073, Kalax.0383s0036, Kalax.0996s0006, Kalax.0204s0005, Kalax.1035s0006, Kalax.0763s0007,
Kalax.0136s0055, Kalax.0017s0045, Kalax.0123s0024, Kalax.0515s0022, Kalax.0178s0032, Kalax.0107s0018, Kalax.0990s0009, Kalax.0377s0033, Kalax.0241s0020, Kalax.0130s0005, Kalax.0009s0184, Kalax.0126s0022, Kalax.0177s0065, Kalax.0874s0012, Kalax.0016s0130, Kalax.0184s0028, Kalax.0095s0022, Kalax.0045s0066, Kalax.0459s0021, Kalax.0058s0021, Kalax.0076s0022, Kalax.1819s0001, Kalax.0027s0148, Kalax.1124s0002, Kalax.0176s0050,
Kalax.1327s0004, Kalax.0061s0135, Kalax.0447s0021, Kalax.0522s0032, Kalax.0263s0065, Kalax.1229s0006, Kalax.0321s0003, Kalax.0958s0009, Kalax.0299s0009, Kalax.0298s0052, Kalax.0162s0052, Kalax.0110s0046, Kalax.0361s0031, Kalax.0707s0010, Kalax.0773s0016, Kalax.1876s0001, Kalax.0667s0007, Kalax.0298s0046, Kalax.0276s0007, Kalax.0240s0002, Kalax.0019s0010, Kalax.0200s0008, Kalax.0232s0009, Kalax.0006s0226, Kalax.0291s0009,
Kalax.0070s0044, Kalax.0397s0021, Kalax.1108s0002, Kalax.0464s0019, Kalax.1209s0008, Kalax.0182s0061, Kalax.0002s0324, Kalax.0117s0095, Kalax.0026s0067, Kalax.0043s0007, Kalax.0640s0014, Kalax.0407s0044, Kalax.0150s0013, Kalax.0126s0036, Kalax.0161s0048, Kalax.0408s0003, Kalax.0021s0028, Kalax.0325s0010, Kalax.0150s0014, Kalax.0028s0057, Kalax.0203s0003, Kalax.0569s0009, Kalax.0477s0022, Kalax.1288s0006, Kalax.0546s0019,
Kalax.0431s0009, Kalax.0418s0010, Kalax.0048s0054, Kalax.0005s0182, Kalax.0099s0081, Kalax.0014s0096, Kalax.0138s0066, Kalax.0040s0099, Kalax.0099s0030, Kalax.0058s0124, Kalax.0489s0012, Kalax.0703s0018, Kalax.0528s0014, Kalax.0592s0012, Kalax.0521s0012, Kalax.0102s0088, Kalax.0341s0009, Kalax.0429s0029, Kalax.0076s0058, Kalax.0004s0010, Kalax.0120s0014, Kalax.0005s0069, Kalax.0036s0034, Kalax.0151s0010, Kalax.0004s0271,
Kalax.0304s0048, Kalax.0168s0054, Kalax.0086s0066, Kalax.0121s0063, Kalax.0416s0025, Kalax.0111s0049, Kalax.0178s0029, Kalax.0765s0010, Kalax.0984s0004, Kalax.0163s0027, Kalax.1114s0002, Kalax.0163s0040, Kalax.0765s0015, Kalax.0020s0030, Kalax.0013s0005, Kalax.0447s0005, Kalax.0443s0003, Kalax.0394s0012, Kalax.0054s0053, Kalax.0492s0014, Kalax.0008s0029, Kalax.0248s0022, Kalax.0108s0041, Kalax.0024s0043, Kalax.0522s0015,
Kalax.0351s0024, Kalax.0089s0069, Kalax.0469s0016, Kalax.0503s0034, Kalax.0018s0031, Kalax.0679s0002, Kalax.0987s0005, Kalax.0093s0025, Kalax.0073s0040, Kalax.0065s0032, Kalax.0527s0006, Kalax.0011s0211, Kalax.0080s0046, Kalax.0244s0049, Kalax.0407s0029, Kalax.0034s0134, Kalax.0482s0031, Kalax.0399s0028, Kalax.0107s0086, Kalax.0019s0023, Kalax.0910s0009, Kalax.0566s0032, Kalax.0279s0021, Kalax.0270s0048, Kalax.0027s0023,
Kalax.0031s0122, Kalax.0099s0026, Kalax.0336s0018, Kalax.1233s0002, Kalax.0185s0002, Kalax.0993s0005, Kalax.0223s0033, Kalax.0167s0050, Kalax.0556s0008, Kalax.1205s0001, Kalax.0196s0073, Kalax.0045s0026, Kalax.0463s0024, Kalax.0812s0008, Kalax.0613s0003, Kalax.0090s0067, Kalax.0606s0008, Kalax.0020s0095, Kalax.0019s0077, Kalax.0413s0023, Kalax.0041s0063, Kalax.0166s0018, Kalax.0530s0026, Kalax.0995s0002, Kalax.0202s0012,
Kalax.0229s0062, Kalax.0022s0014, Kalax.0300s0031, Kalax.0008s0092, Kalax.0163s0046, Kalax.0264s0029, Kalax.0335s0048, Kalax.0086s0093, Kalax.0229s0015, Kalax.0746s0019, Kalax.0283s0053, Kalax.0297s0015, Kalax.0352s0058, Kalax.0020s0126, Kalax.0490s0022, Kalax.0093s0070, Kalax.1641s0001, Kalax.0024s0077, Kalax.0135s0040, Kalax.0115s0087, Kalax.0650s0003, Kalax.0114s0037, Kalax.0167s0060, Kalax.0131s0008, Kalax.0280s0039,
Kalax.0033s0062, Kalax.0329s0002, Kalax.0619s0017, Kalax.0256s0029, Kalax.0231s0027, Kalax.0011s0169, Kalax.0810s0026, Kalax.0108s0048, Kalax.0692s0008, Kalax.0068s0110, Kalax.0560s0002, Kalax.0092s0025, Kalax.0006s0272, Kalax.1214s0004, Kalax.0006s0040, Kalax.0009s0238, Kalax.0399s0022, Kalax.0621s0003, Kalax.0127s0032, Kalax.0420s0053, Kalax.0136s0025, Kalax.0446s0012, Kalax.0800s0001, Kalax.0299s0015, Kalax.1040s0001,
Kalax.0357s0004, Kalax.0815s0008, Kalax.0637s0007, Kalax.0004s0276, Kalax.0332s0031, Kalax.0003s0187, Kalax.0003s0258, Kalax.0684s0009, Kalax.0089s0041, Kalax.0155s0050, Kalax.0183s0061, Kalax.0417s0023, Kalax.0002s0175, Kalax.1927s0001, Kalax.0439s0031, Kalax.0164s0047, Kalax.0154s0020, Kalax.0079s0072, Kalax.0425s0018, Kalax.1068s0001, Kalax.0431s0026, Kalax.0281s0011, Kalax.0210s0012, Kalax.0052s0028, Kalax.0208s0001,
Kalax.0056s0057, Kalax.0817s0011, Kalax.0170s0021, Kalax.0010s0177, Kalax.0158s0043, Kalax.0918s0001, Kalax.0036s0096, Kalax.0291s0046, Kalax.0866s0007, Kalax.0564s0009, Kalax.0751s0019, Kalax.0680s0011, Kalax.0039s0105, Kalax.0054s0015, Kalax.0020s0129, Kalax.0224s0006, Kalax.0080s0035, Kalax.0332s0011, Kalax.0030s0107, Kalax.0043s0011, Kalax.1518s0003, Kalax.0028s0121, Kalax.0004s0130, Kalax.1312s0004, Kalax.0074s0003,
Kalax.0040s0018, Kalax.0108s0037, Kalax.0005s0063, Kalax.0016s0183, Kalax.0063s0040, Kalax.0181s0042, Kalax.0097s0073, Kalax.1836s0001, Kalax.0020s0163, Kalax.0552s0020, Kalax.0739s0024, Kalax.0126s0072, Kalax.0009s0009, Kalax.1372s0002, Kalax.0254s0001, Kalax.0009s0134, Kalax.0794s0004, Kalax.0248s0028, Kalax.0068s0087, Kalax.0314s0041, Kalax.1248s0003, Kalax.0749s0007, Kalax.0036s0027, Kalax.0923s0005, Kalax.1580s0003,
Kalax.0686s0009, Kalax.0063s0002, Kalax.0010s0143, Kalax.0409s0021, Kalax.0088s0077, Kalax.0716s0009, Kalax.0037s0130, Kalax.0771s0010, Kalax.0207s0036, Kalax.0748s0011, Kalax.0080s0051, Kalax.1640s0003, Kalax.0459s0002, Kalax.0080s0062, Kalax.0371s0053, Kalax.1625s0002, Kalax.0023s0035, Kalax.0666s0016, Kalax.0076s0082, Kalax.0671s0006, Kalax.0245s0032, Kalax.1359s0006, Kalax.0306s0015, Kalax.0015s0088, Kalax.0398s0024,
Kalax.0001s0245, Kalax.0783s0002, Kalax.0158s0032, Kalax.0390s0026, Kalax.0004s0191, Kalax.0442s0052, Kalax.1001s0005, Kalax.0729s0007, Kalax.0277s0006, Kalax.0958s0008, Kalax.0069s0093, Kalax.0308s0005, Kalax.0285s0022, Kalax.0441s0011, Kalax.0063s0013, Kalax.0449s0002, Kalax.0458s0027, Kalax.1220s0002, Kalax.1012s0007, Kalax.0046s0079, Kalax.0227s0032, Kalax.0041s0093, Kalax.0737s0005, Kalax.0357s0015, Kalax.0351s0008,
Kalax.0034s0196, Kalax.0352s0046, Kalax.0005s0179, Kalax.1109s0001, Kalax.0068s0064, Kalax.0073s0032, Kalax.0610s0018, Kalax.0120s0064, Kalax.0019s0075, Kalax.0011s0115, Kalax.0181s0021, Kalax.0539s0004, Kalax.1012s0011, Kalax.0863s0008, Kalax.0070s0029, Kalax.0586s0030, Kalax.0520s0009, Kalax.0755s0005, Kalax.0042s0032, Kalax.0021s0111, Kalax.0708s0007, Kalax.0630s0009, Kalax.0463s0028, Kalax.0229s0014, Kalax.1373s0002,
Kalax.0118s0027, Kalax.0017s0057, Kalax.0791s0016, Kalax.0151s0041, Kalax.0371s0036, Kalax.0451s0044, Kalax.0219s0003, Kalax.0593s0004, Kalax.0507s0009, Kalax.0031s0080, Kalax.0198s0001, Kalax.0138s0064, Kalax.0303s0042, Kalax.0452s0026, Kalax.0111s0076, Kalax.0213s0009, Kalax.0521s0001, Kalax.0018s0153, Kalax.1350s0005, Kalax.0945s0015, Kalax.0059s0048, Kalax.0008s0123, Kalax.0955s0008, Kalax.0265s0015, Kalax.1392s0004,
Kalax.0063s0020, Kalax.0149s0024, Kalax.0807s0002, Kalax.0258s0064, Kalax.0438s0017, Kalax.0727s0014, Kalax.0842s0008, Kalax.0102s0071, Kalax.0130s0016, Kalax.0176s0065, Kalax.0025s0117, Kalax.0308s0033, Kalax.0846s0003, Kalax.0667s0014, Kalax.0026s0161, Kalax.0005s0216, Kalax.0223s0039, Kalax.0266s0003, Kalax.0697s0006, Kalax.0865s0020, Kalax.0029s0142, Kalax.0778s0003, Kalax.0191s0024, Kalax.0670s0008, Kalax.0635s0018,
Kalax.1128s0003, Kalax.0145s0055, Kalax.1223s0006, Kalax.0279s0011, Kalax.0227s0016, Kalax.0468s0028, Kalax.0007s0131, Kalax.0484s0001, Kalax.0662s0014, Kalax.0033s0050, Kalax.0242s0024, Kalax.1488s0001, Kalax.0052s0067, Kalax.0761s0016, Kalax.0192s0059, Kalax.0182s0050, Kalax.0251s0017, Kalax.0006s0068, Kalax.0730s0005, Kalax.0023s0043, Kalax.0346s0001, Kalax.0349s0025, Kalax.0924s0007, Kalax.0394s0032, Kalax.0763s0010,
Kalax.0286s0018, Kalax.0494s0007, Kalax.0504s0004, Kalax.0225s0012, Kalax.0144s0041, Kalax.0391s0031, Kalax.0083s0006, Kalax.0018s0126, Kalax.0514s0022, Kalax.0278s0007, Kalax.0595s0002, Kalax.1068s0004, Kalax.0027s0003, Kalax.1379s0001, Kalax.0251s0036, Kalax.0679s0007, Kalax.0040s0027, Kalax.0194s0005, Kalax.0691s0017, Kalax.1093s0002, Kalax.0078s0018, Kalax.1342s0003, Kalax.1352s0003, Kalax.0397s0009, Kalax.0614s0011,
Kalax.0003s0306, Kalax.0343s0022, Kalax.0029s0131, Kalax.0063s0135, Kalax.0013s0117, Kalax.0002s0180, Kalax.0271s0012, Kalax.0606s0006, Kalax.0668s0015, Kalax.0672s0002, Kalax.0093s0093, Kalax.0266s0042, Kalax.0199s0002, Kalax.0001s0276, Kalax.0023s0017, Kalax.0833s0012, Kalax.0505s0009, Kalax.0025s0046, Kalax.0823s0011, Kalax.0452s0004, Kalax.0529s0022, Kalax.0104s0010, Kalax.0079s0062, Kalax.0536s0015, Kalax.0760s0014,
Kalax.0398s0034, Kalax.0341s0007, Kalax.0044s0107, Kalax.0057s0004, Kalax.0016s0137, Kalax.0013s0051, Kalax.0073s0091, Kalax.0051s0014, Kalax.0109s0063, Kalax.0176s0053, Kalax.0633s0011, Kalax.0120s0059, Kalax.0068s0051, Kalax.1194s0001, Kalax.0180s0025, Kalax.0001s0274, Kalax.0519s0021, Kalax.0006s0208, Kalax.0093s0045, Kalax.0146s0057, Kalax.0058s0085, Kalax.0139s0013, Kalax.0751s0011, Kalax.0002s0044, Kalax.0061s0011,
Kalax.0216s0052, Kalax.0019s0074, Kalax.0002s0083, Kalax.0593s0015, Kalax.0040s0050, Kalax.1783s0007, Kalax.0014s0113, Kalax.0084s0024, Kalax.0838s0006, Kalax.0271s0018, Kalax.0260s0006, Kalax.0614s0026, Kalax.0017s0093, Kalax.0076s0015, Kalax.0192s0029, Kalax.0005s0140, Kalax.0140s0044, Kalax.1361s0001, Kalax.0219s0039, Kalax.1428s0005, Kalax.0015s0036, Kalax.0390s0011, Kalax.1380s0007, Kalax.1010s0007, Kalax.0598s0020,
Kalax.1082s0010, Kalax.0177s0074, Kalax.0205s0071, Kalax.0111s0081, Kalax.0020s0199, Kalax.0147s0028, Kalax.0321s0028, Kalax.0396s0042, Kalax.0581s0019, Kalax.0344s0017, Kalax.0679s0017, Kalax.1255s0013, Kalax.0517s0014, Kalax.1081s0006, Kalax.0644s0005, Kalax.0709s0007, Kalax.0026s0139, Kalax.1088s0006, Kalax.0073s0011, Kalax.0642s0001, Kalax.0448s0018, Kalax.0526s0026, Kalax.1374s0004, Kalax.0703s0002, Kalax.1257s0004,
Kalax.0815s0009, Kalax.0276s0009, Kalax.0321s0042, Kalax.0130s0098, Kalax.0192s0008, Kalax.0039s0074, Kalax.0001s0186, Kalax.0013s0188, Kalax.0012s0241, Kalax.0028s0145, Kalax.0209s0004, Kalax.0659s0005, Kalax.0249s0022, Kalax.1243s0006, Kalax.0280s0005, Kalax.0660s0035, Kalax.0311s0038, Kalax.0005s0233, Kalax.0752s0009, Kalax.0155s0003, Kalax.0007s0141, Kalax.0195s0041, Kalax.0871s0009, Kalax.0051s0040, Kalax.0132s0088,
Kalax.0298s0002, Kalax.0298s0036, Kalax.0183s0002, Kalax.0241s0014, Kalax.0455s0004, Kalax.0254s0032, Kalax.0023s0003, Kalax.0038s0058, Kalax.0749s0012, Kalax.0270s0035, Kalax.0016s0240, Kalax.0042s0096, Kalax.0033s0160, Kalax.0345s0045, Kalax.0013s0127, Kalax.0045s0012, Kalax.0070s0020, Kalax.0024s0142, Kalax.0156s0067, Kalax.0771s0006, Kalax.0492s0040, Kalax.0319s0023, Kalax.0113s0040, Kalax.0052s0054, Kalax.0380s0012,
Kalax.0097s0022, Kalax.0015s0047, Kalax.0493s0009, Kalax.0005s0208, Kalax.1237s0002, Kalax.0305s0028, Kalax.0006s0215, Kalax.0729s0019, Kalax.0222s0034, Kalax.0233s0057, Kalax.0003s0134, Kalax.0078s0005, Kalax.1193s0008, Kalax.0387s0008, Kalax.0047s0022, Kalax.0503s0015, Kalax.0182s0060, Kalax.0981s0009, Kalax.0031s0129, Kalax.0048s0115, Kalax.0239s0016, Kalax.0255s0004, Kalax.0293s0028, Kalax.0284s0011, Kalax.0127s0036,
Kalax.0206s0062, Kalax.0433s0013, Kalax.0408s0002, Kalax.0044s0019, Kalax.0061s0013, Kalax.0177s0080, Kalax.0029s0061, Kalax.0445s0026, Kalax.0075s0060, Kalax.0395s0009, Kalax.0025s0092, Kalax.0547s0019, Kalax.0178s0002, Kalax.0457s0032, Kalax.0070s0035, Kalax.0192s0051, Kalax.0426s0031, Kalax.0103s0053, Kalax.0141s0017, Kalax.0808s0007, Kalax.0432s0004, Kalax.0513s0024, Kalax.0015s0159, Kalax.0408s0020, Kalax.0189s0058,
Kalax.0124s0059, Kalax.0341s0059, Kalax.0283s0028, Kalax.0424s0022, Kalax.0335s0027, Kalax.0054s0057, Kalax.0064s0112, Kalax.0209s0021, Kalax.0053s0119, Kalax.1315s0001, Kalax.0088s0068, Kalax.0047s0032, Kalax.1390s0004, Kalax.0082s0056, Kalax.0411s0001, Kalax.0072s0095, Kalax.0238s0006, Kalax.0108s0038, Kalax.0658s0008, Kalax.0039s0148, Kalax.0128s0059, Kalax.0376s0013, Kalax.0031s0055, Kalax.0482s0021, Kalax.0226s0006,
Kalax.0147s0062, Kalax.0006s0134, Kalax.0053s0020, Kalax.0195s0049, Kalax.0406s0015, Kalax.0898s0009, Kalax.0026s0136, Kalax.0250s0011, Kalax.0121s0039, Kalax.0023s0066, Kalax.1491s0003, Kalax.0739s0002, Kalax.0067s0075, Kalax.0256s0016, Kalax.0039s0177, Kalax.0102s0078, Kalax.0860s0006, Kalax.0281s0028, Kalax.0125s0010, Kalax.0183s0053, Kalax.0402s0038, Kalax.0128s0077, Kalax.1202s0001, Kalax.0056s0110, Kalax.0146s0043,
Kalax.1127s0006, Kalax.0096s0055, Kalax.0056s0150, Kalax.0099s0074, Kalax.0132s0026, Kalax.0016s0098, Kalax.0018s0006, Kalax.0449s0023, Kalax.0145s0013, Kalax.0010s0269, Kalax.0031s0079, Kalax.0024s0063, Kalax.0474s0016, Kalax.0040s0023, Kalax.0333s0064, Kalax.0023s0174, Kalax.0036s0059, Kalax.0609s0010, Kalax.0150s0026, Kalax.0143s0026, Kalax.0279s0048, Kalax.0019s0054, Kalax.0002s0076, Kalax.0964s0006, Kalax.0011s0188,
Kalax.0610s0019, Kalax.0121s0048, Kalax.0347s0009, Kalax.0013s0270, Kalax.0373s0040, Kalax.0391s0023, Kalax.1229s0002, Kalax.0192s0027, Kalax.0427s0004, Kalax.0108s0003, Kalax.0255s0048, Kalax.0218s0002, Kalax.0585s0023, Kalax.0739s0010, Kalax.0004s0203, Kalax.0005s0149, Kalax.0157s0037, Kalax.1475s0001, Kalax.0409s0012, Kalax.0128s0081, Kalax.0258s0030, Kalax.0396s0003, Kalax.0009s0203, Kalax.0002s0140, Kalax.0556s0022,
Kalax.0118s0018, Kalax.0796s0006, Kalax.0695s0012, Kalax.0409s0022, Kalax.0083s0031, Kalax.0275s0048, Kalax.0095s0084, Kalax.0024s0016, Kalax.0248s0005, Kalax.0150s0073, Kalax.0008s0197, Kalax.0017s0089, Kalax.0837s0016, Kalax.0011s0186, Kalax.0293s0042, Kalax.0593s0022, Kalax.0361s0010, Kalax.0351s0030, Kalax.0169s0003, Kalax.0269s0012, Kalax.0024s0187, Kalax.0750s0012, Kalax.0029s0048, Kalax.0038s0131, Kalax.0569s0020,
Kalax.0239s0060, Kalax.0006s0235, Kalax.0528s0004, Kalax.0005s0214, Kalax.0513s0001, Kalax.0467s0024, Kalax.0912s0009, Kalax.1673s0002, Kalax.1052s0006, Kalax.0067s0088, Kalax.0102s0038, Kalax.0035s0011, Kalax.0537s0008, Kalax.0945s0005, Kalax.0376s0020, Kalax.0339s0006, Kalax.0152s0039, Kalax.0979s0006, Kalax.0881s0012, Kalax.0628s0019, Kalax.0002s0099, Kalax.0020s0105, Kalax.0290s0020, Kalax.0017s0061, Kalax.0154s0027,
Kalax.1082s0009, Kalax.0088s0094, Kalax.0177s0045, Kalax.0242s0025, Kalax.0619s0013, Kalax.0057s0156, Kalax.0060s0102, Kalax.0380s0008, Kalax.0045s0071, Kalax.0013s0197, Kalax.0221s0006, Kalax.1397s0005, Kalax.0239s0038, Kalax.1751s0001, Kalax.0624s0004, Kalax.0960s0005, Kalax.0005s0087, Kalax.0647s0022, Kalax.0116s0051, Kalax.0307s0001, Kalax.0252s0015, Kalax.0022s0034, Kalax.0323s0021, Kalax.0323s0022, Kalax.0186s0029,
Kalax.0053s0049, Kalax.0001s0122, Kalax.0966s0002, Kalax.0144s0049, Kalax.0001s0263, Kalax.1093s0009, Kalax.1035s0007, Kalax.0333s0056, Kalax.0341s0042, Kalax.0176s0038, Kalax.0567s0004, Kalax.0100s0035, Kalax.0831s0012, Kalax.0106s0045, Kalax.0816s0009, Kalax.0538s0014, Kalax.0005s0118, Kalax.0077s0062, Kalax.0503s0009, Kalax.0037s0154, Kalax.0585s0012, Kalax.0177s0047, Kalax.0754s0003, Kalax.0505s0011, Kalax.0536s0022,
Kalax.0260s0028, Kalax.0004s0328, Kalax.0359s0030, Kalax.1286s0001, Kalax.0710s0021, Kalax.0617s0013, Kalax.0137s0084, Kalax.0157s0016, Kalax.0112s0086, Kalax.0991s0007, Kalax.0451s0064, Kalax.0327s0013, Kalax.0010s0159, Kalax.0007s0136, Kalax.0182s0075, Kalax.0204s0006, Kalax.0004s0265, Kalax.0476s0007, Kalax.0095s0080, Kalax.0026s0131, Kalax.0525s0019, Kalax.1132s0003, Kalax.0394s0008, Kalax.0281s0012, Kalax.0910s0012,
Kalax.0229s0046, Kalax.0052s0068, Kalax.0368s0030, Kalax.0988s0004, Kalax.0156s0051, Kalax.0433s0030, Kalax.0013s0040, Kalax.0561s0020, Kalax.0335s0011, Kalax.0094s0030, Kalax.0031s0018, Kalax.0020s0119, Kalax.1017s0006, Kalax.0179s0079, Kalax.0074s0047, Kalax.0094s0040, Kalax.1058s0002, Kalax.0011s0014, Kalax.1258s0008, Kalax.0626s0021, Kalax.0176s0062, Kalax.0238s0049, Kalax.0529s0028, Kalax.0050s0031, Kalax.0100s0056,
Kalax.0267s0062, Kalax.0044s0133, Kalax.0597s0008, Kalax.0006s0198, Kalax.0136s0101, Kalax.0833s0015, Kalax.0033s0037, Kalax.0262s0041, Kalax.0354s0002, Kalax.0536s0012, Kalax.0073s0019, Kalax.0076s0039, Kalax.0563s0001, Kalax.0017s0214, Kalax.0448s0007, Kalax.0479s0013, Kalax.0157s0010, Kalax.0005s0163, Kalax.1533s0001, Kalax.0285s0039, Kalax.0046s0101, Kalax.0441s0045, Kalax.0391s0030, Kalax.0725s0016, Kalax.1380s0006,
Kalax.0019s0070, Kalax.0383s0014, Kalax.0738s0018, Kalax.0078s0012, Kalax.0509s0014, Kalax.0255s0022, Kalax.0038s0021, Kalax.0171s0023, Kalax.1100s0006, Kalax.0141s0057, Kalax.0698s0009, Kalax.0626s0018, Kalax.1385s0005, Kalax.0316s0025, Kalax.0321s0045, Kalax.0759s0011, Kalax.0069s0010, Kalax.0069s0106, Kalax.0003s0226, Kalax.0191s0046, Kalax.0190s0031, Kalax.0436s0007, Kalax.1189s0002, Kalax.0537s0009, Kalax.0365s0009,
Kalax.0082s0001, Kalax.0357s0008, Kalax.0414s0001, Kalax.0801s0017, Kalax.0054s0067, Kalax.0014s0193, Kalax.0346s0025, Kalax.0599s0006, Kalax.0762s0005, Kalax.0196s0058, Kalax.0590s0001, Kalax.0027s0111, Kalax.0002s0325, Kalax.0055s0126, Kalax.1220s0004, Kalax.0803s0017, Kalax.0238s0061, Kalax.0460s0021, Kalax.0112s0069, Kalax.0181s0025, Kalax.1071s0001, Kalax.0051s0072, Kalax.0071s0052, Kalax.0349s0036, Kalax.0636s0003,
Kalax.0541s0018, Kalax.0813s0001, Kalax.0546s0021, Kalax.0057s0044, Kalax.0201s0013, Kalax.1085s0005, Kalax.1357s0004, Kalax.0032s0092, Kalax.0166s0034, Kalax.0157s0065, Kalax.0193s0045, Kalax.0015s0076, Kalax.0548s0009, Kalax.0103s0032, Kalax.0302s0024, Kalax.1011s0006, Kalax.0423s0019, Kalax.0115s0025, Kalax.0206s0052, Kalax.0315s0029, Kalax.0018s0105, Kalax.0392s0008, Kalax.0111s0056, Kalax.0073s0050, Kalax.0329s0062,
Kalax.0310s0012, Kalax.0122s0036, Kalax.0704s0017, Kalax.1354s0004, Kalax.0020s0138, Kalax.0128s0023, Kalax.0428s0016, Kalax.0087s0060, Kalax.0074s0046, Kalax.0051s0019, Kalax.0323s0027, Kalax.0158s0061, Kalax.0114s0021, Kalax.0811s0004, Kalax.0182s0027, Kalax.0159s0045, Kalax.0413s0024, Kalax.0117s0028, Kalax.1004s0007, Kalax.0009s0232, Kalax.0091s0009, Kalax.0189s0032, Kalax.0208s0006, Kalax.0022s0124, Kalax.0615s0004,
Kalax.0102s0084, Kalax.0597s0017, Kalax.0334s0049, Kalax.0730s0002, Kalax.0136s0030, Kalax.1285s0002, Kalax.0041s0080, Kalax.0234s0022, Kalax.0854s0022, Kalax.0013s0208, Kalax.0065s0114, Kalax.0075s0009, Kalax.0009s0190, Kalax.0112s0024, Kalax.0060s0079, Kalax.0227s0031, Kalax.0162s0070, Kalax.0193s0069, Kalax.1156s0006, Kalax.1202s0007, Kalax.0718s0007, Kalax.0710s0023, Kalax.0170s0039, Kalax.1103s0002, Kalax.0347s0036,
Kalax.0217s0036, Kalax.0352s0028, Kalax.0515s0024, Kalax.0841s0011, Kalax.0408s0024, Kalax.0017s0177, Kalax.0790s0011, Kalax.1352s0006, Kalax.0607s0013, Kalax.1014s0006, Kalax.0090s0013, Kalax.0038s0123, Kalax.0711s0023, Kalax.0488s0010, Kalax.0090s0005, Kalax.0355s0001, Kalax.0102s0099, Kalax.0162s0077, Kalax.0749s0002, Kalax.1817s0003, Kalax.0010s0044, Kalax.0019s0119, Kalax.0150s0016, Kalax.1718s0001, Kalax.0680s0006,
Kalax.0005s0009, Kalax.1274s0005, Kalax.0011s0130, Kalax.0365s0022, Kalax.0103s0080, Kalax.1132s0005, Kalax.0218s0029, Kalax.1033s0006, Kalax.0141s0061, Kalax.0049s0131, Kalax.0394s0025, Kalax.0739s0023, Kalax.0053s0095, Kalax.1361s0004, Kalax.0002s0072, Kalax.0452s0019, Kalax.0281s0002, Kalax.0579s0010, Kalax.0022s0165, Kalax.0850s0008, Kalax.0310s0068, Kalax.0048s0061, Kalax.0120s0004, Kalax.0080s0065, Kalax.0310s0027,
Kalax.0280s0036, Kalax.0500s0019, Kalax.0644s0026, Kalax.1128s0004, Kalax.0082s0087, Kalax.0029s0117, Kalax.0138s0037, Kalax.0403s0037, Kalax.0001s0074, Kalax.1310s0001, Kalax.0011s0033, Kalax.1273s0005, Kalax.1038s0001, Kalax.0073s0051, Kalax.0286s0031, Kalax.0280s0030, Kalax.0337s0011, Kalax.0344s0018, Kalax.1202s0008, Kalax.0018s0128, Kalax.1225s0003, Kalax.0214s0038, Kalax.0010s0258, Kalax.0731s0017, Kalax.0099s0038,
Kalax.0018s0079, Kalax.0127s0016, Kalax.0363s0021, Kalax.0553s0004, Kalax.0143s0048, Kalax.0137s0078, Kalax.0919s0004, Kalax.0239s0069, Kalax.0252s0027, Kalax.0078s0074, Kalax.0027s0004, Kalax.1139s0003, Kalax.0711s0025, Kalax.0279s0026, Kalax.0182s0056, Kalax.0018s0161, Kalax.0414s0033, Kalax.0795s0001, Kalax.0125s0036, Kalax.0724s0007, Kalax.0246s0025, Kalax.0055s0091, Kalax.0044s0007, Kalax.0094s0034, Kalax.0038s0130,
Kalax.0099s0027, Kalax.0821s0016, Kalax.0981s0008, Kalax.0687s0005, Kalax.0075s0017, Kalax.0006s0022, Kalax.0563s0013, Kalax.0899s0005, Kalax.0162s0039, Kalax.0167s0056, Kalax.0047s0106, Kalax.0135s0064, Kalax.0028s0028, Kalax.0145s0009, Kalax.0004s0288, Kalax.0335s0006, Kalax.0169s0029, Kalax.0231s0017, Kalax.0276s0042, Kalax.0298s0035, Kalax.0012s0070, Kalax.0067s0089, Kalax.1510s0002, Kalax.0613s0006, Kalax.0691s0003,
Kalax.0112s0041, Kalax.1397s0006, Kalax.0160s0029, Kalax.0884s0011, Kalax.0521s0014, Kalax.0481s0009, Kalax.0635s0013, Kalax.0022s0016, Kalax.0361s0013, Kalax.0095s0043, Kalax.0305s0022, Kalax.1055s0005, Kalax.0023s0008, Kalax.1570s0003, Kalax.0661s0003, Kalax.0014s0116, Kalax.0788s0007, Kalax.0195s0006, Kalax.0410s0036, Kalax.0146s0003, Kalax.0061s0005, Kalax.0149s0056, Kalax.0101s0036, Kalax.0004s0073, Kalax.0045s0144,
Kalax.0151s0015, Kalax.0155s0036, Kalax.0538s0013, Kalax.0122s0047, Kalax.0161s0001, Kalax.0073s0042, Kalax.1168s0003, Kalax.0106s0021, Kalax.0012s0249, Kalax.0136s0118, Kalax.0533s0008, Kalax.0013s0266, Kalax.0003s0125, Kalax.0319s0034, Kalax.0022s0073, Kalax.1185s0002, Kalax.0255s0003, Kalax.0056s0094, Kalax.1644s0001, Kalax.0006s0217, Kalax.0026s0093, Kalax.0612s0010, Kalax.0188s0005, Kalax.0196s0063, Kalax.0188s0002,
Kalax.0159s0057, Kalax.0172s0052, Kalax.0131s0077, Kalax.0002s0049, Kalax.0484s0005, Kalax.0207s0033, Kalax.0216s0056, Kalax.0301s0036, Kalax.0979s0005, Kalax.0306s0006, Kalax.0313s0026, Kalax.0616s0001, Kalax.1632s0001, Kalax.0284s0015, Kalax.0025s0081, Kalax.0408s0025, Kalax.0048s0109, Kalax.0004s0317, Kalax.1684s0002, Kalax.1341s0003, Kalax.0372s0014, Kalax.0075s0019, Kalax.1127s0005, Kalax.1051s0012, Kalax.0090s0041,
Kalax.0053s0057, Kalax.0053s0138, Kalax.0281s0026, Kalax.0137s0027, Kalax.0239s0032, Kalax.0284s0038, Kalax.0298s0063, Kalax.0112s0035, Kalax.0146s0087, Kalax.0076s0047, Kalax.0369s0008, Kalax.0084s0047, Kalax.0125s0021, Kalax.0006s0087, Kalax.0389s0030, Kalax.1194s0012, Kalax.0333s0044, Kalax.0234s0025, Kalax.0027s0008, Kalax.0223s0010, Kalax.0009s0236, Kalax.1087s0007, Kalax.0338s0028, Kalax.1040s0006, Kalax.0308s0024,
Kalax.0080s0071, Kalax.0183s0030, Kalax.0478s0003, Kalax.0064s0124, Kalax.0604s0011, Kalax.0290s0046, Kalax.0167s0036, Kalax.0011s0157, Kalax.0286s0032, Kalax.0479s0023, Kalax.0470s0030, Kalax.0627s0017, Kalax.0763s0006, Kalax.0618s0024, Kalax.0013s0184, Kalax.0033s0153, Kalax.0097s0051, Kalax.0015s0193, Kalax.1306s0005, Kalax.0840s0009, Kalax.0037s0145, Kalax.0054s0135, Kalax.0317s0032, Kalax.0433s0005, Kalax.0519s0009,
Kalax.0566s0009, Kalax.0009s0163, Kalax.0219s0041, Kalax.0029s0072, Kalax.0016s0115, Kalax.1495s0002, Kalax.0088s0021, Kalax.0702s0016, Kalax.0689s0003, Kalax.0903s0006, Kalax.0162s0038, Kalax.0018s0092, Kalax.0044s0142, Kalax.0463s0003, Kalax.0045s0086, Kalax.0285s0042, Kalax.0183s0031, Kalax.0003s0173, Kalax.0071s0066, Kalax.0182s0091, Kalax.0038s0049, Kalax.0248s0029, Kalax.0023s0038, Kalax.0502s0015, Kalax.0167s0051,
Kalax.1046s0007, Kalax.0447s0002, Kalax.0060s0059, Kalax.0602s0008, Kalax.0148s0007, Kalax.0989s0007, Kalax.2007s0001, Kalax.0057s0086, Kalax.0019s0150, Kalax.0222s0001, Kalax.1044s0003, Kalax.0128s0016, Kalax.0011s0069, Kalax.0365s0019, Kalax.0146s0024, Kalax.0077s0038, Kalax.0087s0076, Kalax.0724s0016, Kalax.0296s0017, Kalax.1338s0003, Kalax.0423s0005, Kalax.0675s0008, Kalax.0013s0002, Kalax.1568s0002, Kalax.0012s0167,
Kalax.0831s0016, Kalax.0005s0091, Kalax.0482s0008, Kalax.0253s0064, Kalax.1085s0008, Kalax.1064s0005, Kalax.0045s0084, Kalax.0417s0014, Kalax.0853s0003, Kalax.0236s0017, Kalax.0120s0029, Kalax.0402s0034, Kalax.1064s0008, Kalax.0070s0057, Kalax.0822s0011, Kalax.0527s0002, Kalax.0120s0069, Kalax.0364s0032, Kalax.0060s0024, Kalax.0460s0030, Kalax.0030s0044, Kalax.0352s0023, Kalax.0491s0006, Kalax.0049s0073, Kalax.0492s0038,
Kalax.0308s0015, Kalax.0207s0003, Kalax.0200s0032, Kalax.0021s0054, Kalax.0396s0008, Kalax.0094s0018, Kalax.0125s0052, Kalax.1783s0010, Kalax.0040s0067, Kalax.0478s0025, Kalax.0039s0175, Kalax.0044s0028, Kalax.0884s0015, Kalax.1375s0008, Kalax.1246s0004, Kalax.0178s0057, Kalax.1053s0001, Kalax.0124s0002, Kalax.0217s0004, Kalax.0232s0047, Kalax.1800s0002, Kalax.0005s0128, Kalax.0075s0050, Kalax.3030s0001, Kalax.0006s0143,
Kalax.0031s0060, Kalax.0357s0026, Kalax.0841s0004, Kalax.0107s0023, Kalax.0278s0023, Kalax.0317s0030, Kalax.0054s0038, Kalax.0103s0072, Kalax.0026s0087, Kalax.0016s0204, Kalax.0870s0018, Kalax.0396s0030, Kalax.0840s0011, Kalax.0822s0007, Kalax.0219s0040, Kalax.0217s0037, Kalax.0273s0047, Kalax.1062s0008, Kalax.0115s0089, Kalax.0107s0080, Kalax.0220s0055, Kalax.0092s0060, Kalax.0056s0048, Kalax.0964s0007, Kalax.0832s0008,
Kalax.0173s0038, Kalax.0088s0059, Kalax.1184s0007, Kalax.0553s0006, Kalax.0045s0072, Kalax.0741s0018, Kalax.0054s0084, Kalax.0045s0013, Kalax.0920s0009, Kalax.0023s0011, Kalax.0977s0011, Kalax.0002s0070, Kalax.0452s0012, Kalax.0283s0025, Kalax.0107s0012, Kalax.0544s0011, Kalax.0042s0043, Kalax.0059s0046, Kalax.0076s0001, Kalax.0014s0042, Kalax.0183s0066, Kalax.0507s0016, Kalax.0271s0007, Kalax.1312s0003, Kalax.0222s0041,
Kalax.0253s0046, Kalax.0503s0025, Kalax.0029s0113, Kalax.1048s0006, Kalax.0619s0020, Kalax.0352s0021, Kalax.0074s0033, Kalax.0325s0009, Kalax.0046s0071, Kalax.0006s0104, Kalax.0351s0013, Kalax.0400s0022, Kalax.0048s0030, Kalax.0397s0016, Kalax.0031s0091, Kalax.0461s0023, Kalax.0313s0014, Kalax.0740s0012, Kalax.0538s0010, Kalax.0023s0004, Kalax.0359s0002, Kalax.0708s0020, Kalax.0165s0048, Kalax.0152s0024, Kalax.0744s0012,
Kalax.0914s0007, Kalax.1036s0003, Kalax.0202s0011, Kalax.0003s0182, Kalax.0911s0002, Kalax.0016s0187, Kalax.0222s0025, Kalax.1751s0002, Kalax.0389s0020, Kalax.0305s0047, Kalax.0035s0114, Kalax.0204s0067, Kalax.0416s0005, Kalax.1413s0006, Kalax.0398s0033, Kalax.0205s0037, Kalax.0508s0018, Kalax.0026s0121, Kalax.0498s0020, Kalax.0888s0008, Kalax.0284s0032, Kalax.0520s0012, Kalax.0352s0012, Kalax.0366s0030, Kalax.0215s0036,
Kalax.0791s0013, Kalax.0028s0062, Kalax.0309s0017, Kalax.0048s0117, Kalax.0017s0190, Kalax.0402s0030, Kalax.0064s0093, Kalax.0483s0017, Kalax.0007s0123, Kalax.0156s0044, Kalax.1421s0003, Kalax.0039s0158, Kalax.0831s0004, Kalax.0416s0012, Kalax.0042s0061, Kalax.0421s0015, Kalax.0239s0037, Kalax.0285s0034, Kalax.0226s0017, Kalax.0270s0008, Kalax.0043s0017, Kalax.1461s0001, Kalax.0261s0010, Kalax.0162s0026, Kalax.0866s0004,
Kalax.0006s0204, Kalax.0140s0079, Kalax.0271s0016, Kalax.1028s0005, Kalax.0627s0007, Kalax.0072s0014, Kalax.0287s0019, Kalax.0012s0006, Kalax.1107s0007, Kalax.0473s0018, Kalax.0187s0054, Kalax.0288s0011, Kalax.0024s0106, Kalax.0062s0089, Kalax.0148s0014, Kalax.0253s0023, Kalax.0187s0016, Kalax.0239s0057, Kalax.0600s0021, Kalax.0069s0021, Kalax.0057s0155, Kalax.0049s0068, Kalax.0062s0009, Kalax.0069s0039, Kalax.0199s0032,
Kalax.0818s0013, Kalax.0052s0046, Kalax.0356s0039, Kalax.0192s0025, Kalax.0366s0004, Kalax.0150s0008, Kalax.0050s0055, Kalax.0036s0019, Kalax.0150s0049, Kalax.0002s0172, Kalax.0278s0053, Kalax.0615s0012, Kalax.0028s0106, Kalax.0871s0005, Kalax.0219s0014, Kalax.0027s0156, Kalax.0736s0002, Kalax.0180s0026, Kalax.0019s0089, Kalax.0114s0019, Kalax.0159s0033, Kalax.0894s0004, Kalax.0012s0098, Kalax.0097s0092, Kalax.0025s0141,
Kalax.0272s0006, Kalax.0343s0010, Kalax.0074s0017, Kalax.0502s0029, Kalax.0367s0007, Kalax.0006s0200, Kalax.0338s0016, Kalax.0144s0042, Kalax.0188s0021, Kalax.1028s0004, Kalax.1305s0003, Kalax.0317s0025, Kalax.0195s0057, Kalax.0340s0006, Kalax.0502s0026, Kalax.0203s0052, Kalax.0107s0088, Kalax.0031s0039, Kalax.0077s0015, Kalax.0643s0005, Kalax.0379s0031, Kalax.0303s0011, Kalax.0106s0010, Kalax.0054s0079, Kalax.0818s0014,
Kalax.0039s0110, Kalax.0008s0102, Kalax.0337s0019, Kalax.0251s0028, Kalax.0430s0008, Kalax.0162s0078, Kalax.0018s0001, Kalax.0054s0136, Kalax.0320s0019, Kalax.0094s0042, Kalax.0220s0021, Kalax.0244s0026, Kalax.0483s0010, Kalax.0396s0048, Kalax.0040s0040, Kalax.0342s0024, Kalax.0127s0063, Kalax.0201s0054, Kalax.0032s0077, Kalax.0306s0005, Kalax.0159s0060, Kalax.0663s0001, Kalax.0269s0009, Kalax.0203s0013, Kalax.0789s0012,
Kalax.0014s0080, Kalax.0121s0033, Kalax.0178s0055, Kalax.0425s0015, Kalax.0220s0044, Kalax.0423s0014, Kalax.0025s0060, Kalax.0029s0088, Kalax.0008s0097, Kalax.0038s0107, Kalax.0150s0076, Kalax.0201s0042, Kalax.0026s0166, Kalax.0110s0021, Kalax.0718s0015, Kalax.0008s0158, Kalax.0039s0130, Kalax.0200s0040, Kalax.0628s0010, Kalax.0028s0118, Kalax.0489s0002, Kalax.0870s0014, Kalax.0799s0005, Kalax.0311s0018, Kalax.1005s0007,
Kalax.0117s0033, Kalax.0870s0019, Kalax.0237s0013, Kalax.0155s0049, Kalax.0693s0015, Kalax.0145s0052, Kalax.0185s0022, Kalax.0451s0039, Kalax.0026s0083, Kalax.0651s0006, Kalax.0103s0065, Kalax.0062s0044, Kalax.0032s0168, Kalax.0010s0001, Kalax.0191s0038, Kalax.0305s0011, Kalax.1498s0002, Kalax.0177s0069, Kalax.0849s0004, Kalax.0294s0004, Kalax.0308s0035, Kalax.0059s0083, Kalax.1152s0003, Kalax.0139s0016, Kalax.0031s0046,
Kalax.0059s0088, Kalax.0303s0009, Kalax.0033s0082, Kalax.0073s0013, Kalax.0083s0027, Kalax.0003s0162, Kalax.0377s0008, Kalax.0052s0106, Kalax.0728s0011, Kalax.0245s0047, Kalax.0440s0016, Kalax.0400s0011, Kalax.0218s0006, Kalax.0295s0030, Kalax.0615s0011, Kalax.1421s0004, Kalax.0747s0020, Kalax.0273s0057, Kalax.0253s0032, Kalax.0475s0027, Kalax.0889s0002, Kalax.0184s0041, Kalax.0263s0044, Kalax.1206s0002, Kalax.0101s0001
